Heme O biosynthesis in Gemmobacter caeni

Class: Porphyrin-containing compound metabolism. Proteins placed by automatic annotation (unreviewed entries).

Sub-pathway: heme O from protoheme
Step 1 of 1: heme o synthase (EC 2.5.1.141). Genes: ctaB (C8N34_10921, A0A2T6AXG4)
  heme b + (2E,6E)-farnesyl diphosphate + H2O = Fe(II)-heme o + diphosphate [RHEA:28070]
